Organism: Galdieria sulphuraria
Source: MapMan bin assignment (Mercator4 X4, Ensembl Plants 39)

Genes assigned to this bin (1):
- Gasu_33120 (uncharacterized protein)

MapMan bin: Protein biosynthesis > translation initiation > pre-initiation complex (PIC) > eIF2 Met-tRNA binding factor complex > phosphorylation of eIF2-alpha > GCN1 kinase co-activator (ILITHYIA)
Identifier: 17.3.1.3.2.2
Parent bin: Protein biosynthesis > translation initiation > pre-initiation complex (PIC) > eIF2 Met-tRNA binding factor complex > phosphorylation of eIF2-alpha
